Organism: Sorghum bicolor
Source: MapMan bin assignment (PLAZA 5.0)

Genes assigned to this bin (2):
- LOC8080777 (pyrrolidone-carboxylate peptidase)
- LOC8073088 (pyrrolidone-carboxylate peptidase)

MapMan bin: Protein homeostasis > proteolysis > cysteine-type peptidase activities > C15-class pyrrolidone-carboxylate peptidase
Identifier: 19.4.1.4
Parent bin: Protein homeostasis > proteolysis > cysteine-type peptidase activities
